# Asparagine Biosynthesis (PW405630)

Organism: [Clostridium] citroniae WAL-17108
Category: Metabolic
Propagated by homology from PW000813

## Summary
Asparagine is an amino acid used in protein synthesis, specifically the biosynthesis of glycoproteins. In E.coli, L-asparagine can be synthesized from L-aspartic acid by either utilizing asparagine synthetase B with L-glutamine or ammonia. Both reactions are driven by ATP however the reaction with ammonia utilizes both asparagine synthetase B and aspartate-ammonia ligase.

## Reactions among these elements
1. L-Asparagine + Water => L-Aspartic acid + Ammonium; enzyme: asparaginase

## Proteins
Aspartate--ammonia ligase; Aminotransferase; N(4)-(beta-N-acetylglucosaminyl)-L-asparaginase

## Genes in the diagram
HMPREF9469_03258, asnA, dapL, HMPREF9469_03658, HMPREF9469_05426

## Compounds and other labels in the diagram
Ammonium; L-Asparagine; L-Aspartic acid; L-Glutamic acid; L-Glutamine; Oxalacetic acid; Oxoglutaric acid